Organism: Cellulomonas hominis. Proteins placed by automatic annotation (unreviewed entries).

Sub-pathway: AMP from IMP
Step 1 of 2: adenylosuccinate synthase (EC 6.3.4.4). Genes: purA (CHO01_03880, A0A511F7N4)
  IMP + L-aspartate + GTP = N(6)-(1,2-dicarboxyethyl)-AMP + GDP + phosphate + 2 H(+) [RHEA:15753]

Pathway: AMP biosynthesis via de novo pathway (purine metabolism) in Cellulomonas hominis.
